Organism: Sus scrofa

Receptors in cell-cell communication lists:
- IFNAR1 (Interferon alpha/beta receptor 1): listed by ConnectomeDB2025; inferred from the human pair; PMID 23449591
- IFNAR2: listed by ConnectomeDB2025; inferred from the human pair; PMID 23449591

Ligand: IFNE
Protein name: Interferon epsilon